Gut microbiome atlas model msp_0541: Reactions with no subsystem (part 2 of 3)
Organism: unclassified Clostridiales 5 (metagenomic species pangenome msp_0541)
481 reactions.

156. glycerol-3-phosphate acyltransferase (C14:0), EC 2.3.1.15
   Glycerol-3-phosphate + Myristoyl-ACP => ACP + 1-tetradecanoyl-sn-glycerol 3-phosphate  (cytosol)

157. Lysophospholipase L1 (2-acylglycerophosphotidate, n-C14:0) (periplasm), EC 3.1.1.5
   H2O + 1-tetradecanoyl-sn-glycerol 3-phosphate => H+ + Glycerol-3-phosphate + Myristic acid  (cytosol)

158. glycerol-3-phosphate acyltransferase (C16:0), EC 2.3.1.15
   Glycerol-3-phosphate + Palmitoyl-ACP => ACP + 1-hexadecanoyl-sn-glycerol 3-phosphate  (cytosol)

159. 1-hexadecanoyl-sn-glycerol 3-phosphate O-acyltransferase (n-C16:0), EC 2.3.1.51
   Palmitoyl-ACP + 1-hexadecanoyl-sn-glycerol 3-phosphate => ACP + 1,2-dihexadecanoyl-sn-glycerol 3-phosphate  (cytosol)

160. Lysophospholipase L1 (2-acylglycerophosphotidate, n-C16:0) (periplasm), EC 3.1.1.5
   H2O + 1-hexadecanoyl-sn-glycerol 3-phosphate => H+ + Glycerol-3-phosphate + Palmitate  (cytosol)

161. glycerol-3-phosphate acyltransferase (C16:1), EC 2.3.1.15
   Glycerol-3-phosphate + Hexadecenoyl-ACP => ACP + 1-hexadec-9-enoyl-sn-glycerol 3-phosphate  (cytosol)

162. 1-hexadec-7-enoyl-sn-glycerol 3-phosphate O-acyltransferase (n-C16:1), EC 2.3.1.51
   Hexadecenoyl-ACP + 1-hexadec-9-enoyl-sn-glycerol 3-phosphate => ACP + 1,2-dihexadec-9-enoyl-sn-glycerol 3-phosphate  (cytosol)

163. Lysophospholipase L1 (2-acylglycerophosphotidate, n-C16:1) (periplasm), EC 3.1.1.5
   H2O + 1-hexadec-9-enoyl-sn-glycerol 3-phosphate => H+ + Glycerol-3-phosphate + hexadecenoate  (cytosol)

164. glycerol-3-phosphate acyltransferase (C18:0), EC 2.3.1.15
   Glycerol-3-phosphate + Octadecanoyl-ACP => ACP + 1-octadecanoyl-sn-glycerol 3-phosphate  (cytosol)

165. 1-octadecanoyl-sn-glycerol 3-phosphate O-acyltransferase (n-C18:0), EC 2.3.1.51
   Octadecanoyl-ACP + 1-octadecanoyl-sn-glycerol 3-phosphate => ACP + 1,2-dioctadecanoyl-sn-glycerol 3-phosphate  (cytosol)

166. Lysophospholipase L1 (2-acylglycerophosphotidate, n-C18:0) (periplasm), EC 3.1.1.5
   H2O + 1-octadecanoyl-sn-glycerol 3-phosphate => H+ + Glycerol-3-phosphate + ocdca  (cytosol)

167. palmitoyl-glycerol-3-phosphate O-acyltransferase, EC 2.3.1.15
   Glycerol-3-phosphate + Palmitoyl-CoA => CoA + 1-hexadecanoyl-sn-glycerol 3-phosphate  (cytosol)

168. palmitoyl-1-acylglycerol-3-phosphate O-acyltransferase, EC 2.3.1.51
   Palmitoyl-CoA + 1-hexadecanoyl-sn-glycerol 3-phosphate => CoA + 1,2-dihexadecanoyl-sn-glycerol 3-phosphate  (cytosol)

169. isoheptadecanoyl-glycerol-3-phosphate O-acyltransferase, EC 2.3.1.15
   Glycerol-3-phosphate + fa11coa => CoA + 1-isoheptadecanoyl-sn-glycerol 3-phosphate  (cytosol)

170. isoheptadecanoyl-1-acylglycerol-3-phosphate O-acyltransferase, EC 2.3.1.51
   fa11coa + 1-isoheptadecanoyl-sn-glycerol 3-phosphate => CoA + 1,2-diisoheptadecanoyl-sn-glycerol 3-phosphate  (cytosol)

171. anteisoheptadecanoyl-glycerol-3-phosphate O-acyltransferase, EC 2.3.1.15
   Glycerol-3-phosphate + fa12coa => CoA + 1-anteisoheptadecanoyl-sn-glycerol 3-phosphate  (cytosol)

172. anteisoheptadecanoyl-1-acylglycerol-3-phosphate O-acyltransferase, EC 2.3.1.51
   fa12coa + 1-anteisoheptadecanoyl-sn-glycerol 3-phosphate => CoA + 1,2-dianteisoheptadecanoyl-sn-glycerol 3-phosphate  (cytosol)

173. isotetradecanoyl-glycerol-3-phosphate O-acyltransferase, EC 2.3.1.15
   Glycerol-3-phosphate + fa1coa => CoA + 1-isotetradecanoyl-sn-glycerol 3-phosphate  (cytosol)

174. isotetradecanoyl-1-acylglycerol-3-phosphate O-acyltransferase, EC 2.3.1.51
   fa1coa + 1-isotetradecanoyl-sn-glycerol 3-phosphate => CoA + 1,2-diisotetradecanoyl-sn-glycerol 3-phosphate  (cytosol)

175. isopentadecanoyl-glycerol-3-phosphate O-acyltransferase, EC 2.3.1.15
   Glycerol-3-phosphate + fa3coa => CoA + 1-isopentadecanoyl-sn-glycerol 3-phosphate  (cytosol)

176. isopentadecanoyl-1-acylglycerol-3-phosphate O-acyltransferase, EC 2.3.1.51
   fa3coa + 1-isopentadecanoyl-sn-glycerol 3-phosphate => CoA + 1,2-diisopentadecanoyl-sn-glycerol 3-phosphate  (cytosol)

177. anteisopentadecanoyl-glycerol-3-phosphate O-acyltransferase, EC 2.3.1.15
   Glycerol-3-phosphate + fa4coa => CoA + 1-anteisopentadecanoyl-sn-glycerol 3-phosphate  (cytosol)

178. anteisopentadecanoyl-1-acylglycerol-3-phosphate O-acyltransferase, EC 2.3.1.51
   fa4coa + 1-anteisopentadecanoyl-sn-glycerol 3-phosphate => CoA + 1,2-dianteisopentadecanoyl-sn-glycerol 3-phosphate  (cytosol)

179. isohexadecanoyl-glycerol-3-phosphate O-acyltransferase, EC 2.3.1.15
   Glycerol-3-phosphate + fa6coa => CoA + 1-isohexadecanoyl-sn-glycerol 3-phosphate  (cytosol)

180. isohexadecanoyl-1-acylglycerol-3-phosphate O-acyltransferase, EC 2.3.1.51
   fa6coa + 1-isohexadecanoyl-sn-glycerol 3-phosphate => CoA + 1,2-diisohexadecanoyl-sn-glycerol 3-phosphate  (cytosol)

181. fatty-acid-CoA ligase (octadecanoate transport via vectoral Co-A coupling), EC 6.2.1.3
   ATP + CoA + H+ + ocdca => PPi + AMP + strcoa  (cytosol)

182. stearoyl-1-acylglycerol-3-phosphate O-acyltransferase, EC 2.3.1.51
   strcoa + 1-octadecanoyl-sn-glycerol 3-phosphate => CoA + 1,2-dioctadecanoyl-sn-glycerol 3-phosphate  (cytosol)

183. fatty-acid-CoA ligase (hexadecenoate transport via vectoral Co-A coupling), EC 6.2.1.3
   ATP + CoA + H+ + hexadecenoate => PPi + AMP + Hexadecenoyl-CoA  (cytosol)

184. myristoyl-1-acylglycerol-3-phosphate O-acyltransferase, EC 2.3.1.51
   Myristoyl-CoA + 1-tetradecanoyl-sn-glycerol 3-phosphate => CoA + 1,2-ditetradecanoyl-sn-glycerol 3-phosphate  (cytosol)

185. fatty-acid-CoA ligase (octadecenoate transport via vectoral Co-A coupling), EC 6.2.1.3
   ATP + CoA + H+ + octadecenoate => PPi + AMP + Octadecenoyl-CoA  (cytosol)

186. Lysophospholipase L1 (2-acylglycerophosphotidate, n-C14:1) (periplasm), EC 3.1.1.5
   H2O + 1-tetradec-7-enoyl-sn-glycerol 3-phosphate => H+ + Glycerol-3-phosphate + tetradecenoate  (cytosol)

187. fatty-acid-CoA ligase (tetradecenoate transport via vectoral Co-A coupling), EC 6.2.1.3
   ATP + CoA + H+ + tetradecenoate => PPi + AMP + Tetradecenoyl-CoA  (cytosol)

188. 1-tetradecanoyl-sn-glycerol 3-phosphate O-acyltransferase (n-C12:0), EC 2.3.1.51
   Dodecanoyl-ACP + 1-dodecanoyl-sn-glycerol 3-phosphate => ACP + 1,2-didodecanoyl-sn-glycerol 3-phosphate  (cytosol)

189. Lysophospholipase L1 (2-acylglycerophosphotidate, n-C12:0) (periplasm), EC 3.1.1.5
   H2O + 1-dodecanoyl-sn-glycerol 3-phosphate => H+ + Glycerol-3-phosphate + ddca  (cytosol)

190. fatty-acid-CoA ligase (dodecanoate transport via vectoral Co-A coupling), EC 6.2.1.3
   ATP + CoA + H+ + ddca => PPi + AMP + Lauroyl-CoA  (cytosol)

191. Dethiobiotin:sulfur sulfurtransferase, EC 2.8.1.6
   2 S + Dethiobiotin => BIOT + H2S  (cytosol)

192. Biotin:apo-[acetyl-CoA:carbondioxide ligase (ADP-forming)] ligase, EC 6.3.4.15
   ATP + H+ + BIOT + Apo-[acetyl-CoA carboxylase] => PPi + AMP + Holo-[acetyl-CoA carboxylase]  (cytosol)

193. 2-Methylpropanoyl-CoA CoA-carbonylmutase, EC 5.4.99.13
   Isobutyryl-CoA <=> Butyryl-CoA  (cytosol)

194. sn-Glycero-3-phospho-1-inositol glycerophosphohydrolase, EC 3.1.4.44, 3.1.4.46
   H2O + sn-glycero-3-Phospho-1-inositol => Glycerol-3-phosphate + L-Inositol  (cytosol)

195. S-(5-deoxy-D-ribos-5-yl)-L-homocysteine homocysteine-lyase, EC 4.4.1.21
   H2O + S-Ribosylhomocysteine => D-Ribose + Homocysteine  (cytosol)

196. citrate hydro-lyase, EC 4.2.1.3
   Citrate <=> Isocitrate  (cytosol)

197. Lactose 6-phosphate galactohydrolase, EC 3.2.1.23
   H2O + Lactose-6-phosphate => Phosphate + H+ + LACT  (cytosol)

198. Lactose galactohydrolase, EC 3.2.1.108, 3.2.1.23
   H2O + LACT => D-Glucose + Galactose  (cytosol)

199. xylose isomerase, EC 5.3.1.5
   D-Glucose <=> D-Fructose  (cytosol)

200. ATP:D-fructose 6-phosphotransferase, EC 2.7.1.1, 2.7.1.4
   ATP + D-Fructose => ADP + D-fructose-6-phosphate  (cytosol)

201. Amylomaltase (maltohexaose), EC 2.4.1.25
   Maltose + Maltohexaose <=> D-Glucose + Maltoheptaose  (cytosol)

202. Glucokinase, EC 2.7.1.2
   ATP + D-Glucose => ADP + beta-D-Glucose 6-phosphate  (cytosol)

203. beta-glucosidase (methyl-alpha-D-glucoside), EC 3.2.1.21
   H2O + alpha-Methyl-D-glucoside <=> D-Glucose + Methanol  (cytosol)

204. beta-glucosidase, EC 3.2.1.21
   H2O + beta-Methylglucoside <=> D-Glucose + Methanol  (cytosol)

205. Protein-L-glutamate-O4-methyl-ester acylhydrolase, EC 3.1.1.61
   H2O + Protein glutamate methyl ester <=> H+ + Methanol + Protein glutamate  (cytosol)

206. S-Adenosyl-L-methionine:protein-L-glutamate O-methyltransferase, EC 2.1.1.80
   S-Adenosyl-L-methionine + Protein glutamate => S-Adenosyl-homocysteine + Protein glutamate methyl ester  (cytosol)

207. aldose-1-epimerase, EC 5.1.3.3
   beta D-Galactose <=> Galactose  (cytosol)

208. butanoate:NAD+ delta2-oxidoreductase, EC 1.3.1.31
   NADH + H+ + 2-Butenoate => NAD + Butyrate  (cytosol)

209. Isomaltose 6-alpha-D-glucanohydrolase, EC 3.2.1.10
   H2O + Brachiose => 2 D-Glucose  (cytosol)

210. N-Acyl-O-acetylneuraminate O-acetylesterase, EC 3.1.1.53
   H2O + N-Acetyl-O-acetylneuraminate => Acetate + H+ + Neu5Ac  (cytosol)

211. Pyrimidine-5'-nucleotide phosphoribo(deoxyribo)hydrolase, EC 3.2.2.10
   H2O + Pyrimidine 5'-nucleotide => 3 H+ + ribose-5-phosphate + Pyrimidine  (cytosol)

212. Pyrimidine-nucleoside:orthophosphate alpha-D-ribosyltransferase, EC 2.4.2.2
   Phosphate + N-D-Ribosylpyrimidine <=> Pyrimidine + Ribose 1-phosphate  (cytosol)

213. Purine nucleoside:orthophosphate ribosyltransferase, EC 2.4.2.1
   Phosphate + H+ + Nebularine <=> Purine + Ribose 1-phosphate  (cytosol)

214. NTP phosphohydrolase, EC 3.6.1.15
   H2O + NTP => Phosphate + H+ + NDP  (cytosol)

215. 2-Acyl-sn-glycero-3-phosphocholine acylhydrolase, EC 3.1.1.5
   H2O + 3-Lysolecithin => Carboxylic acid + H+ + Glycerophosphocholine  (cytosol)

216. ATP:D-hexose 6-phosphotransferase, EC 2.7.1.1
   ATP + D-Hexose => ADP + D-Hexose 6-phosphate  (cytosol)

217. D-O-Phosphoserine phosphohydrolase, EC 3.1.3.3
   H2O + D-O-Phosphoserine => Phosphate + H+ + D-Serine  (cytosol)

218. ATP:D-hexose 6-phosphotransferase, EC 2.7.1.1
   ATP + Sorbitol => ADP + Sorbitol 6-phosphate  (cytosol)

219. dTDPglucose 4-epimerase, EC 5.1.3.2
   dTDPglucose <=> dTDP-galactose  (cytosol)

220. 3'-Ribonucleotide phosphohydrolase, EC 3.1.3.6
   H2O + 3'-Ribonucleotide => Phosphate + H+ + Ribonucleoside  (cytosol)

221. 1-Palmitoylglycerol-3-phosphate:NADP+ oxidoreductase, EC 1.1.1.101
   NADPH + H+ + Palmitoylglycerone phosphate => NADP + 1-Palmitoylglycerol 3-phosphate  (cytosol)

222. Nucleoside-2',3'-cyclic-phosphate 3'-nucleotidohydrolase, EC 3.1.4.16
   H2O + 2',3'-Cyclic nucleotide => Nucleoside 3'-phosphate  (cytosol)

223. Galactosylglycerol galactohydrolase, EC 3.2.1.23
   H2O + Galactosylglycerol => Glycerol + Galactose  (cytosol)

224. (S,S)-Butane-2,3-diol:NAD+ oxidoreductase, EC 1.1.1.76
   NAD + (S,S)-2,3-Butanediol <=> NADH + H+ + (S)-Acetoin  (cytosol)

225. Digalactosylceramide galactohydrolase, EC 3.2.1.22
   H2O + Digalactosylceramide => Galactose + Cerebroside  (cytosol)

226. N-Acetylmuramoyl-Ala amidohydrolase, EC 3.5.1.28
   H2O + N-Acetylmuramoyl-Ala <=> L-Alanine + N-Acetyl-D-muramoate  (cytosol)

227. g-glutamyltransferase, EC 2.3.2.2
   L-Alanine + GSH <=> Cys-Gly + 5-L-Glutamyl-L-alanine  (cytosol)

228. N-Acetylmuramoyl-Ala amidohydrolase, EC 3.5.1.28
   H2O + N-Acetylmuramoyl-Ala <=> L-Alanine + N-Acetylmuramate  (cytosol)

229. Trihexosylceramide N-acetylhexosaminohydrolase, EC 3.2.1.52
   H2O + Globoside => N-Acetyl-D-chondrosamine + Trihexosylceramide  (cytosol)

230. 3-Phospho-D-erythronate hydro-lyase, EC 4.2.1.11
   3-Phospho-D-erythronate <=> H2O + Phosphoenol-4-deoxy-3-tetrulosonate  (cytosol)

231. (S)-4-Amino-5-oxopentanoate:NADP+ 5-oxidoreductase, EC 1.2.1.41
   NADP + Phosphate + L-Glutamate1-semialdehyde <=> NADPH + L-Glutamyl 1-phosphate  (cytosol)

232. Androstan-3alpha,17beta-diol:NAD+ oxidoreductase, EC 1.1.1.53
   NADH + H+ + Androstanolone => NAD + Androstan-3alpha,17beta-diol  (cytosol)

233. Glycoprotein-N-acetyl-D-glucosaminyl-phospho-D-mannose, EC 3.1.4.45
   H2O + Glycoprotein N-acetyl-D-glucosaminyl-phospho-D-mannose => N-Acetyl-D-glucosamine + Glycoprotein phospho-D-mannose  (cytosol)

234. beta-D-Galactopyranosyl-(13)-N-acetyl-D-hexosamine:phosphate, EC 2.4.1.211
   Phosphate + H+ + Lacto-N-biose <=> N-Acetyl-D-glucosamine + D-Galactose 1-phosphate  (cytosol)

235. D-galactose 1-phosphatase, EC 3.1.3.10
   H2O + D-Galactose 1-phosphate => Phosphate + H+ + Galactose  (cytosol)

236. Glycodeoxycholate amidohydrolase, EC 3.5.1.24
   H2O + Glycodeoxycholate <=> Glycine + Deoxycholate  (cytosol)

237. Taurodeoxycholate amidohydrolase, EC 3.5.1.24
   H2O + Taurodeoxycholate <=> Taurine + Deoxycholate  (cytosol)

238. 1-(1-Alkenyl)-sn-glycero-3-phosphocholine acylhydrolase, EC 3.1.1.5
   H2O + 1-Alkenylglycerophosphocholine => H+ + Glycerophosphocholine + Alkenate  (cytosol)

239. rxn03129, EC 1.3.99.-
   FADH2 + 3alpha,7alpha-Dihydroxy-5beta-cholest-24-enoyl-CoA => FAD + 3alpha,7alpha-Dihydroxy-5beta-cholestanoyl-CoA  (cytosol)

240. rxn03148, EC 1.3.99.-
   FADH2 + 3alpha,7alpha,12alpha-Trihydroxy-5beta-cholest-24-enoyl-CoA => FAD + 3alpha,7alpha,12alpha-Trihydroxy-5beta-cholestanoyl-CoA  (cytosol)

241. ATP:L-methione S-adenosyltransferase, EC 2.5.1.6
   H2O + ATP + Selenomethionine <=> Phosphate + PPi + Se-Adenosylselenomethionine  (cytosol)

242. dTDP-6-deoxy-L-mannose:NADP+ 4-oxidoreductase, EC 1.1.1.133
   NADPH + H+ + GDP-4-oxo-L-rhamnose => NADP + GDP-L-rhamnose  (cytosol)

243. rxn03282, EC 1.1.1.1
   NAD + 5beta-Cholestane-3alpha,7alpha,26-triol <=> NADH + H+ + 3alpha,7alpha-Dihydroxy-5beta-cholestan-26-al  (cytosol)

244. Selenocystathionine Lysteine-lyase (deaminating), EC 4.4.1.1
   H2O + Selenocystathionine <=> NH3 + 2-Oxobutyrate + Selenocysteine  (cytosol)

245. Se-Adenosylselenohomocysteine hydrolase, EC 3.3.1.1
   H2O + Se-Adenosylselenohomocysteine <=> Adenosine + Selenohomocysteine  (cytosol)

246. Bilirubin beta-diglucuronide glucuronosohydrolase, EC 3.2.1.31
   2 H2O + 4 H+ + Bilirubin-bisglucuronoside => 2 Glucuronate + D-Urobilinogen  (cytosol)

247. Bilirubin beta-diglucuronide glucuronosohydrolase, EC 1.-.-.-, 3.2.1.31
   2 H2O + 6 H+ + Bilirubin-bisglucuronoside + Donor <=> 2 Glucuronate + D-Urobilinogen + Oxidized donor  (cytosol)

248. Undecaprenyl-diphospho-N-acetylmuramoyl-(N-acetylglucosamine)-, EC 6.3.1.2
   ATP + NH3 + Undecaprenyl-diphospho-N-acetylmuramoyl--N-acetylglucosamine-L-ala-D-glu-meso-2-6-diaminopimeloyl-D-ala-D-ala => ADP + Phosphate + H+ + Undecaprenyl-diphospho-N-acetylmuramoyl-(N-acetylglucosamine)-L-alanyl-D-glutaminyl-meso-2,6-diaminopimeloyl-D-alanyl-D-alanine  (cytosol)

249. Gal-beta1->3GalNAc-beta1->4Gal-beta1->4Glc-beta1->1'Cer, EC 3.2.1.23
   H2O + GA1 => Galactose + GA2  (cytosol)

250. beta-D-Galactosyl-1,4-beta-D-glucosylceramide, EC 3.2.1.52
   H2O + GA2 => N-Acetyl-D-chondrosamine + LacCer  (cytosol)

251. Acylneuraminyl hydrolase, EC 3.2.1.18
   H2O + GQ1 => Neu5Ac + GT1b  (cytosol)

252. rxn03467, EC 3.2.1.18
   H2O + GT1b => Neu5Ac + GD1b  (cytosol)

253. rxn03548, EC 1.1.1.1
   trans-3-Chloro-2-propene-1-ol => 2 H+ + 3-Chloroallyl aldehyde  (cytosol)

254. rxn03549, EC 1.1.1.1
   cis-3-Chloro-2-propene-1-ol => 2 H+ + 3-Chloroallyl aldehyde  (cytosol)

255. Methylmalonyl-CoA carboxy-lyase, EC 4.1.1.9
   H+ + Methylmalonyl-CoA => CO2 + Propionyl-CoA  (cytosol)

256. trans-hexaprenyltranstransferase, EC 2.5.1.30
   Isopentenyldiphosphate + all-trans-Hexaprenyl diphosphate => PPi + all-trans-Heptaprenyl diphosphate  (cytosol)

257. rxn12008, EC 2.5.1.-
   Isopentenyldiphosphate + all-trans-Heptaprenyl diphosphate => PPi + Farnesylfarnesylgeraniol  (cytosol)

258. (E)-octaprenyl-diphosphate:isopentenyl-diphosphate, EC 2.5.1.11
   Isopentenyldiphosphate + Farnesylfarnesylgeraniol => PPi + Solanesyl diphosphate  (cytosol)

259. (E)-nonaprenyl-diphosphate:isopentenyl-diphosphatenonaprenyltranstransferase, EC 2.5.1.-
   Isopentenyldiphosphate + Solanesyl diphosphate => PPi + all trans Decaprenyl diphosphate  (cytosol)

260. di-trans,poly-cis-decaprenyl-diphosphate:isopentenyl-diphosphate, EC 2.5.1.31
   Isopentenyldiphosphate + all trans Decaprenyl diphosphate => PPi + Bactoprenyl diphosphate  (cytosol)

261. murein polymerizing transglycosylase 2 (three linked units)
   Undecaprenyl-diphospho-N-acetylmuramoyl--N-acetylglucosamine-L-ala-D-glu-meso-2-6-diaminopimeloyl-D-ala-D-ala + two linked disacharide pentapeptide murein units (uncrosslinked, middle of chain) <=> Bactoprenyl diphosphate + three linked disacharide pentapeptide murein units (uncrosslinked, middle of chain)  (cytosol)

262. murein crosslinking transpeptidase 1A:(A2pm->D-ala) (periplasm)
   three linked disacharide pentapeptide murein units (uncrosslinked, middle of chain) <=> 2 D-Alanine + three disacharide linked murein units (pentapeptide crosslinked tetrapeptide (A2pm->D-ala) tetrapeptide corsslinked tetrapeptide (A2pm->D-ala)) (middle of chain)  (cytosol)

263. murein D,D-carboxypeptidase (murein5px4p) (periplasm), EC 3.4.16.4
   H2O + two disacharide linked murein units, pentapeptide crosslinked tetrapeptide (A2pm->D-ala) (middle of chain) <=> D-Alanine + two disacharide linked murein units, tetrapeptide corsslinked tetrapeptide (A2pm->D-ala) (middle of chain)  (cytosol)

264. murein D,D-carboxypeptidase (murein5px4px4p) (periplasm), EC 3.4.16.4
   H2O + three disacharide linked murein units (pentapeptide crosslinked tetrapeptide (A2pm->D-ala) tetrapeptide corsslinked tetrapeptide (A2pm->D-ala)) (middle of chain) <=> D-Alanine + three disacharide linked murein units (tetrapeptide crosslinked tetrapeptide (A2pm->D-ala) & tetrapeptide corsslinked tetrapeptide (A2pm->D-ala)) (middle of chain)  (cytosol)

265. murein D,D-carboxypeptidase (murein5p5p) (periplasm), EC 3.4.16.4
   H2O + two linked disacharide pentapeptide murein units (uncrosslinked, middle of chain) <=> D-Alanine + two linked disacharide pentapeptide and tetrapeptide murein units (uncrosslinked, middle of chain)  (cytosol)

266. murein D,D-carboxypeptidase (murein5p4p) (periplasm), EC 3.4.16.4
   H2O + two linked disacharide pentapeptide and tetrapeptide murein units (uncrosslinked, middle of chain) <=> D-Alanine + two linked disacharide tetrapeptide murein units (uncrosslinked, middle of chain)  (cytosol)

267. murein D,D-carboxypeptidase (murein5p3p) (periplasm), EC 3.4.16.4
   H2O + two linked disacharide pentapeptide and tripeptide murein units (uncrosslinked, middle of chain) <=> D-Alanine + two linked disacharide tetrapeptide and tripeptide murein units (uncrosslinked, middle of chain)  (cytosol)

268. murein L,D-carboxypeptidase (murein4p3p) (periplasm), EC 3.4.17.13
   H2O + two linked disacharide tetrapeptide and tripeptide murein units (uncrosslinked, middle of chain) <=> D-Alanine + two linked disacharide tripeptide murein units (uncrosslinked, middle of chain)  (cytosol)

269. D-alanine-poly(phosphoribitol) ligase, EC 6.1.1.13
   45 ATP + 45 D-Alanine + Prenol-45n teichoic acid => 45 PPi + 45 AMP + Prenol-45n teichoic acid-alanine substituted  (cytosol)

270. murein D,D-endopeptidase (murein5px4p) (periplasm)
   H2O + two disacharide linked murein units, pentapeptide crosslinked tetrapeptide (A2pm->D-ala) (middle of chain) <=> two linked disacharide pentapeptide and tetrapeptide murein units (uncrosslinked, middle of chain)  (cytosol)

271. (R)-2-Hydroxyacid:NADP+ oxidoreductase, EC 1.1.1.272
   NADP + (S)-3-Sulfolactate <=> NADPH + H+ + 3-Sulfopyruvate  (cytosol)

272. L-iditol:NAD+ 2-oxidoreductase, EC 1.1.1.14
   NADH + H+ + L-Sorbose => NAD + L-Iditol  (cytosol)

273. CoA:NADP+ oxidoreductase, EC 1.8.1.14
   NADPH + H+ + CoA-disulfide => NADP + 2 CoA  (cytosol)

274. 5'-ribonucleotide phosphohydrolase, EC 3.1.3.5
   H2O + 5'-Ribonucleotide => Phosphate + H+ + Ribonucleoside  (cytosol)

275. FACOAL140(ISO), EC 6.2.1.3
   ATP + CoA + H+ + fa1 => PPi + AMP + fa1coa  (cytosol)

276. FACOAL150(anteiso), EC 6.2.1.3
   ATP + CoA + H+ + fa4 => PPi + AMP + fa4coa  (cytosol)

277. FACOAL150(ISO), EC 6.2.1.3
   ATP + CoA + H+ + fa3 => PPi + AMP + fa3coa  (cytosol)

278. FACOAL160(ISO), EC 6.2.1.3
   ATP + CoA + H+ + fa6 => PPi + AMP + fa6coa  (cytosol)

279. FACOAL170(anteiso), EC 6.2.1.3
   ATP + CoA + H+ + fa12 => PPi + AMP + fa12coa  (cytosol)

280. FACOAL170(ISO), EC 6.2.1.3
   ATP + CoA + H+ + fa11 => PPi + AMP + fa11coa  (cytosol)

281. cysteine synthase (Thiosulfate), EC 4.2.99.8, 2.5.1.47, 2.5.1.49
   H2S2O3 + O-Acetyl-L-serine + trdrd => Acetate + Sulfite + L-Cysteine + trdox  (cytosol)

282. Chloride:hydrogen-peroxide oxidoreductase, EC 1.11.1.10
   H2O2 + 2 Cl- + 2 RH <=> 2 H2O + 2 RCl  (cytosol)

283. 3-Acylpyruvate acylhydrolase, EC 3.7.1.5
   H2O + 3-Acylpyruvate => Pyruvate + Carboxylic acid + H+  (cytosol)

284. Secondary_alcohol:NAD+ oxidoreductase, EC 1.1.1.1
   NADH + H+ + Ketone => NAD + Secondary alcohol  (cytosol)

285. primary_alcohol:NADP+ oxidoreductase, EC 1.1.1.2, 1.1.1.71
   NADPH + H+ + RCHO => NADP + 1-Alcohol  (cytosol)

286. 1-Haloalkane halidohydrolase, EC 3.8.1.5
   H2O + 1-Haloalkane <=> H+ + 1-Alcohol + Halide  (cytosol)

287. Haloacetate halidohydrolase, EC 3.8.1.3
   H2O + Haloacetate <=> H+ + Glycolate + Halide  (cytosol)

288. Dethiobiotin:sulfur sulfurtransferase, EC 2.8.1.6
   2 S-Adenosyl-L-methionine + S + Dethiobiotin => 2 L-Methionine + BIOT + 2 5'-Deoxyadenosine  (cytosol)

289. Formate acetyltransferase-glycine, EC 1.97.1.4
   S-Adenosyl-L-methionine + Dihydroflavodoxin + [Formate C-acetyltransferase]-glycine <=> L-Methionine + 5'-Deoxyadenosine + Flavodoxin semiquinone + [Formate C-acetyltransferase]-glycin-2-yl radical  (cytosol)

290. L-Histidinal:NAD+ oxidoreductase, EC 1.1.1.23
   2 NADH + H+ + L-Histidine => H2O + 2 NAD + L-Histidinal  (cytosol)

291. 2-Lysophosphatidylcholine acylhydrolase, EC 3.1.1.5
   2 H2O + Lecithin => 2 Carboxylic acid + 2 H+ + Glycerophosphocholine  (cytosol)

292. (S)-2-Hydroxy-acid:oxygen 2-oxidoreductase, EC 1.1.3.15
   O2 + (S)-2-Hydroxyacid => H2O2 + 2-Oxo acid  (cytosol)

293. rxn05778, EC 1.4.1.1, 1.4.1.2, 1.4.1.3, 1.4.1.4, 1.4.1.5, 1.4.1.7, 1.4.1.8, 1.4.1.9, 1.4.1.10, 1.4.1.12, 1.4.1.15, 1.4.1.19, 1.4.1.20
   NADH + NH3 + 2-Oxo acid => H2O + NAD + alpha-Amino acid  (cytosol)

294. rxn05779, EC 1.4.1.1, 1.4.1.2, 1.4.1.3, 1.4.1.4, 1.4.1.5, 1.4.1.7, 1.4.1.8, 1.4.1.9, 1.4.1.10, 1.4.1.12, 1.4.1.15, 1.4.1.19, 1.4.1.20
   NADPH + NH3 + 2-Oxo acid => H2O + NADP + alpha-Amino acid  (cytosol)

295. triacylglycerol acylhydrolase, EC 3.1.1.3, 3.1.1.34, 3.1.1.79
   H2O + Triglyceride => Carboxylic acid + H+ + 1,2-Diacyl-sn-glycerol  (cytosol)

296. 1,2-Diacyl-sn-glycerol acylhydrolase, EC 3.1.1.3
   H2O + 1,2-Diacyl-sn-glycerol => Carboxylic acid + H+ + 2-Glyceride  (cytosol)

297. acyl-[acyl-carrier-protein]:NAD+ oxidoreductase, EC 1.3.1.9
   NADH + H+ + trans-2,3-Dehydroacyl-[acyl-carrier protein] => NAD + Acyl-[acyl-carrier protein]  (cytosol)

298. Acyl-[acyl-carrier protein]:NADP+ oxidoreductase (A-specific), EC 1.3.1.10, 1.3.1.39
   NADPH + H+ + trans-2,3-Dehydroacyl-[acyl-carrier protein] => NADP + Acyl-[acyl-carrier protein]  (cytosol)

299. NADH:ubiquinone oxidoreductase, EC 1.6.5.3
   NADH + H+ + Q => NAD + QH2  (cytosol)

300. rxn06285, EC 2.1.1.72
   S-Adenosyl-L-methionine + DNA adenine => S-Adenosyl-homocysteine + H+ + DNA 6-methylaminopurine  (cytosol)

301. tRNA-uridine uracilmutase, EC 5.4.99.12
   tRNA uridine => tRNA pseudouridine  (cytosol)

302. alpha-L-fucoside fucohydrolase, EC 3.2.1.51
   H2O + alpha-L-Fucoside => Alcohol + L-Fucose  (cytosol)

303. (3R)-3-Hydroxyacyl-CoA hydro-lyase, EC 4.2.1.17
   (R)-3-Hydroxyacyl-CoA <=> H2O + cis-2,3-Dehydroacyl-CoA  (cytosol)

304. rxn06394, EC 3.2.1.18
   H2O + GM3 => Neu5Ac + LacCer  (cytosol)

305. tRNA-guanine:queuine tRNA-ribosyltransferase, EC 2.4.2.29
   Base Q + tRNA guanine => H+ + Guanine + tRNA queuine  (cytosol)

306. Monoamide of a dicarboxylic acid amidohydrolase, EC 3.5.1.3
   H2O + Monoamide of a dicarboxylic acid => NH3 + Dicarboxylate  (cytosol)

307. Monocarboxylic acid amide amidohydrolase, EC 3.5.1.4
   H2O + Monocarboxylic acid amide => NH3 + Carboxylic acid  (cytosol)

308. UDPglucose:poly(glycerol-phosphate) alpha-D-glucosyltransferase, EC 2.4.1.52
   UDP-glucose + (Glycerophosphate)n <=> UDP + alpha-D-Glucosylpoly(glycerol phosphate)  (cytosol)

309. S-(2-Hydroxyacyl)glutathione hydrolase, EC 3.1.2.6
   H2O + S-(2-Hydroxyacyl)glutathione => GSH + 2-Hydroxy carboxylate  (cytosol)

310. arsenate reductase, EC 1.20.4.1
   2 GSH + 2 H+ + Arsenate <=> H2O + Oxidized glutathione + Arsenite  (cytosol)

311. (5-Glutamyl)-peptide:amino-acid 5-glutamyltransferase, EC 2.3.2.2
   H+ + Amino acid + (5-L-Glutamyl)-peptide <=> Peptide + 5-L-Glutamyl amino acid  (cytosol)

312. (5-Glutamyl)-peptide:amino-acid 5-glutamyltransferase, EC 2.3.2.2
   H+ + Se-Methylselenocysteine + (5-L-Glutamyl)-peptide <=> 5-L-Glutamyl-Se-methylselenocysteine + Peptide  (cytosol)

313. Aminoacyl-tRNA aminoacylhydrolase, EC 3.1.1.29
   H2O + N-Substituted aminoacyl-tRNA => H+ + tRNA + N-Substituted amino acid  (cytosol)

314. 2'-Deoxyribonucleoside triphosphate:oxydized-thioredoxin, EC 1.17.4.2
   Ribonucleoside triphosphate + trdrd => H2O + 2'-Deoxyribonucleoside triphosphate + trdox  (cytosol)

315. biotin-carboxyl-carrier-protein:carbon-dioxide ligase (ADP-forming), EC 6.3.4.14
   ATP + H2CO3 + Holo-[carboxylase] <=> ADP + Phosphate + H+ + Carboxybiotin-carboxyl-carrier protein  (cytosol)

316. Digalactosyl-diacylglycerol galactohydrolase, EC 3.2.1.22
   H2O + DGDG => Galactose + MGDG  (cytosol)

317. rxn06760, EC 3.2.1.18
   H2O + GD1a => Neu5Ac + GM1  (cytosol)

318. D-Galactosyl-N-acetyl-D-galactosaminyl-(N-acetylneuraminyl)-D-, EC 3.2.1.23
   H2O + GM1 => Galactose + GM2  (cytosol)

319. rxn06752, EC 3.2.1.18
   H2O + GM2 => Neu5Ac + GA2  (cytosol)

320. Cyanoglycoside glucohydrolase, EC 3.2.1.21
   H2O + Cyanoglycoside => D-Glucose + Cyanohydrin  (cytosol)

321. rxn06889, EC 1.1.1.1
   cis-3-Chloro-2-propene-1-ol => 2 H+ + cis-3-Chloroallyl aldehyde  (cytosol)

322. Formyl-L-methionyl peptide amidohydrolase, EC 3.5.1.88
   H2O + Formyl-L-methionyl peptide <=> Formate + H+ + Methionyl peptide  (cytosol)

323. rubredoxin:superoxide oxidoreductase, EC 1.15.1.2
   2 H+ + O2- + Reduced rubredoxin <=> H2O2 + Oxidized rubredoxin  (cytosol)

324. rxn07056, EC 3.5.1.1, 3.5.1.2, 3.5.1.3, 3.5.1.4, 3.5.1.5, 3.5.1.6, 3.5.1.12, 3.5.1.19, 3.5.1.20, 3.5.1.29, 3.5.1.30, 3.5.1.35, 3.5.1.38, 3.5.1.42, 3.5.1.43, 3.5.1.44
   H2O + Amide => NH3 + Carboxylic acid  (cytosol)

325. rxn07059, EC 3.5.3.5, 3.5.3.6, 3.5.3.9, 3.5.3.12, 3.5.3.13
   NH3 + Amide => H2O + H+ + Amidines  (cytosol)